Phospholipid metabolism in Ciona intestinalis

Class: Lipid metabolism. Proteins placed by automatic annotation (unreviewed entries).

Other members. Genes: ENSCING00000002465.3 (F7B4P3)
